Ethanolamine degradation in Streptomyces avermitilis MA-4680 = NBRC 14893

Class: Amine and polyamine degradation. Proteins placed by automatic annotation (unreviewed entries).

Member: ethanolamine ammonia-lyase (EC 4.3.1.7). Genes: eutC (SAVERM_4545, Q82ER8), eutB (SAVERM_4544, Q82ER9)
  ethanolamine = acetaldehyde + NH4(+) [RHEA:15313]
